L-arginine biosynthesis in Actinoplanes digitatis

Class: Amino-acid biosynthesis. Proteins placed by automatic annotation (unreviewed entries).

Sub-pathway: N(2)-acetyl-L-ornithine from L-glutamate
Step 1 of 4: amino-acid N-acetyltransferase (EC 2.3.1.1); glutamate N-acetyltransferase (EC 2.3.1.35). Genes: argJ (BJ971_001874, A0A7W7MNR3)
  L-glutamate + acetyl-CoA = N-acetyl-L-glutamate + CoA + H(+) [RHEA:24292]
  N(2)-acetyl-L-ornithine + L-glutamate = N-acetyl-L-glutamate + L-ornithine [RHEA:15349]
Step 2 of 4: acetylglutamate kinase (EC 2.7.2.8). Genes: argB (BJ971_001875, A0A7W7HV16)
  N-acetyl-L-glutamate + ATP = N-acetyl-L-glutamyl 5-phosphate + ADP [RHEA:14629]
Step 3 of 4: N-acetyl-gamma-glutamyl-phosphate reductase (EC 1.2.1.38). Genes: argC (BJ971_001873, A0A7W7MP50)
  N-acetyl-L-glutamate 5-semialdehyde + phosphate + NADP(+) = N-acetyl-L-glutamyl 5-phosphate + NADPH + H(+) [RHEA:21588]
Step 4 of 4: acetylornithine transaminase (EC 2.6.1.11). Genes: argD (BJ971_001876, A0A7W7HV62)
  N(2)-acetyl-L-ornithine + 2-oxoglutarate = N-acetyl-L-glutamate 5-semialdehyde + L-glutamate [RHEA:18049]

Sub-pathway: carbamoyl phosphate from bicarbonate
Step 1 of 1: carbamoyl-phosphate synthase (glutamine-hydrolyzing) (EC 6.3.5.5). Genes: carA (BJ971_001827, A0A7W7MNR4)
  hydrogencarbonate + L-glutamine + 2 ATP + H2O = carbamoyl phosphate + L-glutamate + 2 ADP + phosphate + 2 H(+) [RHEA:18633]
  L-glutamine + H2O = L-glutamate + NH4(+) [RHEA:15889]
Step 1 of 1: carbamoyl-phosphate synthase (glutamine-hydrolyzing) (EC 6.3.5.5); carbamoyl-phosphate synthase (ammonia) (EC 6.3.4.16). Genes: carB (BJ971_001828, A0A7W7MP35)
  hydrogencarbonate + L-glutamine + 2 ATP + H2O = carbamoyl phosphate + L-glutamate + 2 ADP + phosphate + 2 H(+) [RHEA:18633]
  hydrogencarbonate + NH4(+) + 2 ATP = carbamoyl phosphate + 2 ADP + phosphate + 2 H(+) [RHEA:18029]

Sub-pathway: L-arginine from L-ornithine and carbamoyl phosphate
Step 3 of 3: argininosuccinate lyase (EC 4.3.2.1). Genes: argH (BJ971_001882, A0A7W7HV29)
  2-(N(omega)-L-arginino)succinate = fumarate + L-arginine [RHEA:24020]

Not placed at a step:
Other members. Genes: argR (BJ971_001878, A0A7W7HV22), BJ971_001880 (A0A7W7HV71)
